GDP-alpha-D-mannose biosynthesis in Lysobacter spongiicola DSM 21749

Class: Nucleotide-sugar biosynthesis. Proteins placed by automatic annotation (unreviewed entries).

Sub-pathway: GDP-alpha-D-mannose from alpha-D-mannose 1-phosphate (GTP route)
Step 1 of 1: mannose-1-phosphate guanylyltransferase (EC 2.7.7.13). Genes: SAMN02745674_02870 (A0A1T4SHL6)
  alpha-D-mannose 1-phosphate + GTP + H(+) = GDP-alpha-D-mannose + diphosphate [RHEA:15229]
